DUMP biosynthesis in Micromonospora craterilacus

Class: Pyrimidine metabolism. Proteins placed by automatic annotation (unreviewed entries).

Sub-pathway: dUMP from dCTP
Step 1 of 1: dCTP deaminase (dUMP-forming) (EC 3.5.4.30). Genes: dcd (C1I95_05570, A0A2W2EI18)
  dCTP + 2 H2O = dUMP + NH4(+) + diphosphate [RHEA:19205]

Sub-pathway: dUMP from dCTP (dUTP route)
Step 2 of 2: dUTP diphosphatase (EC 3.6.1.23). Genes: dut (C1I95_11285, A0A2W2FD57)
  dUTP + H2O = dUMP + diphosphate + H(+) [RHEA:10248]
